UMP biosynthesis via salvage pathway in Nocardioides anomalus

Class: Pyrimidine metabolism. Proteins placed by automatic annotation (unreviewed entries).

Sub-pathway: UMP from uracil
Step 1 of 1: uracil phosphoribosyltransferase (EC 2.4.2.9). Genes: upp (G5V58_21370, A0A6G6WI21)
  UMP + diphosphate = 5-phospho-alpha-D-ribose 1-diphosphate + uracil [RHEA:13017]
